Organism: Davidia involucrata
Source: MapMan bin assignment (PLAZA 5.0)

Polyketide/acetate pathway (6):
Dinv17152 Dinv13041 Dinv04671 Dinv38270 Dinv33234 Dinv44744

Anthocyanidins (7):
Dinv05799, Dinv17851, Dinv36109, Dinv36908, Dinv37711, Dinv37713, Dinv40007

Chalcones (4):
Dinv15270, Dinv25611, Dinv38266, Dinv38267

Flavanones (2):
Dinv31395 Dinv34481

Flavones (1):
Dinv34357

Dihydroflavonols (5):
Dinv08145, Dinv17402, Dinv22787, Dinv33628, Dinv39519

Flavonols (7):
Dinv27350, Dinv40373, Dinv27351, Dinv27348, Dinv01187, Dinv27346, Dinv27349

Flavonol glycosides (3):
Dinv15574 Dinv36817 Dinv41275

Aurones (6):
Dinv06550, Dinv38115, Dinv02879, Dinv07523, Dinv16128, Dinv38113

Isoflavonoids (4):
Dinv24102, Dinv38419, Dinv38421, Dinv38418

MapMan bin: Secondary metabolism > phenolics > flavonoid biosynthesis
Identifier: 9.2.2
Parent bin: Secondary metabolism > phenolics
Child terms with annotated genes: Secondary metabolism > phenolics > flavonoid biosynthesis > polyketide/acetate pathway (6); Secondary metabolism > phenolics > flavonoid biosynthesis > anthocyanidins (7); Secondary metabolism > phenolics > flavonoid biosynthesis > chalcones (4); Secondary metabolism > phenolics > flavonoid biosynthesis > flavanones (2); Secondary metabolism > phenolics > flavonoid biosynthesis > flavones (1); Secondary metabolism > phenolics > flavonoid biosynthesis > dihydroflavonols (5); Secondary metabolism > phenolics > flavonoid biosynthesis > flavonols (7); Secondary metabolism > phenolics > flavonoid biosynthesis > flavonol glycosides (3); Secondary metabolism > phenolics > flavonoid biosynthesis > aurones (6); Secondary metabolism > phenolics > flavonoid biosynthesis > isoflavonoids (4)
